Pathway: Mycolic acid biosynthesis - Adlercreutzia equolifaciens
KEGG pathway aeq00074
Organism: Adlercreutzia equolifaciens (Prokaryotes > Bacteria > Actinomycetota > Adlercreutzia)
The steps and any description are KEGG's general ones. This genome's genes are matched to them by orthology.
Class: Metabolism > Lipid metabolism

Reactions
* Malonyl-CoA + Acyl-carrier protein => Malonyl-[acyl-carrier protein]. Malonyl-CoA + Acyl-carrier protein <=> CoA + Malonyl-[acyl-carrier protein] (R01626, EC 2.3.1.39). Catalysed by [acyl-carrier-protein] S-malonyltransferase: AEQU_0442.
* Apo-[acyl-carrier protein] => Acyl-carrier protein. CoA + Apo-[acyl-carrier protein] <=> Adenosine 3',5'-bisphosphate + Acyl-carrier protein (R01625, EC 2.7.8.7). Catalysed by holo-[acyl-carrier protein] synthase: AEQU_0638.

Other genes on the map
* AEQU_1540: phosphopantetheine-binding [K02078]
